IMP biosynthesis via de novo pathway in Burkholderia mallei ATCC 23344

Class: Purine metabolism. Proteins placed by automatic annotation (unreviewed entries).

Sub-pathway: N(1)-(5-phospho-D-ribosyl)glycinamide from 5-phospho-alpha-D-ribose 1-diphosphate
Step 1 of 2: amidophosphoribosyltransferase (EC 2.4.2.14). Genes: purF (BMAA1714, A0A0H2WA25)
  5-phospho-beta-D-ribosylamine + L-glutamate + diphosphate = 5-phospho-alpha-D-ribose 1-diphosphate + L-glutamine + H2O [RHEA:14905]
Step 2 of 2: phosphoribosylamine--glycine ligase (EC 6.3.4.13). Genes: purD (BMA1885, A0A0H2WJJ8)
  5-phospho-beta-D-ribosylamine + glycine + ATP = N(1)-(5-phospho-beta-D-ribosyl)glycinamide + ADP + phosphate + H(+) [RHEA:17453]

Sub-pathway: N(2)-formyl-N(1)-(5-phospho-D-ribosyl)glycinamide from N(1)-(5-phospho-D-ribosyl)glycinamide (10-formyl THF route)
Step 1 of 1: phosphoribosylglycinamide formyltransferase 1 (EC 2.1.2.2). Genes: purN (BMA2240, A0A0H2WLA1)
  N(1)-(5-phospho-beta-D-ribosyl)glycinamide + (6R)-10-formyltetrahydrofolate = N(2)-formyl-N(1)-(5-phospho-beta-D-ribosyl)glycinamide + (6S)-5,6,7,8-tetrahydrofolate + H(+) [RHEA:15053]

Sub-pathway: 5-amino-1-(5-phospho-D-ribosyl)imidazole from N(2)-formyl-N(1)-(5-phospho-D-ribosyl)glycinamide
Step 1 of 2: phosphoribosylformylglycinamidine synthase (EC 6.3.5.3). Genes: purL (BMA1446, A0A0H2WEH5)
  N(2)-formyl-N(1)-(5-phospho-beta-D-ribosyl)glycinamide + L-glutamine + ATP + H2O = 2-formamido-N(1)-(5-O-phospho-beta-D-ribosyl)acetamidine + L-glutamate + ADP + phosphate + H(+) [RHEA:17129]

Sub-pathway: 5-amino-1-(5-phospho-D-ribosyl)imidazole-4-carboxylate from 5-amino-1-(5-phospho-D-ribosyl)imidazole (N5-CAIR route)
Step 1 of 2: 5-(carboxyamino)imidazole ribonucleotide synthase (EC 6.3.4.18). Genes: purK (BMA0302, A0A0H2WI01)
  5-amino-1-(5-phospho-beta-D-ribosyl)imidazole + hydrogencarbonate + ATP = 5-carboxyamino-1-(5-phospho-D-ribosyl)imidazole + ADP + phosphate + 2 H(+) [RHEA:19317]
Step 2 of 2: 5-(carboxyamino)imidazole ribonucleotide mutase (EC 5.4.99.18). Genes: purE (BMA0301, A0A0H2WJG5)
  5-carboxyamino-1-(5-phospho-D-ribosyl)imidazole + H(+) = 5-amino-1-(5-phospho-D-ribosyl)imidazole-4-carboxylate [RHEA:13193]

Sub-pathway: 5-amino-1-(5-phospho-D-ribosyl)imidazole-4-carboxamide from 5-amino-1-(5-phospho-D-ribosyl)imidazole-4-carboxylate
Step 1 of 2: phosphoribosylaminoimidazolesuccinocarboxamide synthase (EC 6.3.2.6). Genes: purC (BMA0300, A0A0H2WHQ9)
  5-amino-1-(5-phospho-D-ribosyl)imidazole-4-carboxylate + L-aspartate + ATP = (2S)-2-[5-amino-1-(5-phospho-beta-D-ribosyl)imidazole-4-carboxamido]succinate + ADP + phosphate + 2 H(+) [RHEA:22628]
Step 2 of 2: adenylosuccinate lyase (EC 4.3.2.2). Genes: purB (BMA2442, A0A0H2WJI0)
  (2S)-2-[5-amino-1-(5-phospho-beta-D-ribosyl)imidazole-4-carboxamido]succinate = 5-amino-1-(5-phospho-beta-D-ribosyl)imidazole-4-carboxamide + fumarate [RHEA:23920]
  N(6)-(1,2-dicarboxyethyl)-AMP = fumarate + AMP [RHEA:16853]

Sub-pathway: formate from 10-formyl-5,6,7,8-tetrahydrofolate
Step 1 of 1: formyltetrahydrofolate deformylase (EC 3.5.1.10). Genes: purU-2 (BMAA0482, A0A0H2WCF8), purU-1 (BMA3097, A0A0H2WFF1)
  (6R)-10-formyltetrahydrofolate + H2O = (6S)-5,6,7,8-tetrahydrofolate + formate + H(+) [RHEA:19833]
